LPS core biosynthesis in Kaistella haifensis DSM 19056

Class: Bacterial outer membrane biogenesis. Proteins placed by automatic annotation (unreviewed entries).

Member: lipid IVA 3-deoxy-D-manno-octulosonic acid transferase (EC 2.4.99.12). Genes: AP75_05100 (A0A246BAG0)
  lipid IVA (E. coli) + CMP-3-deoxy-beta-D-manno-octulosonate = alpha-Kdo-(2->6)-lipid IVA (E. coli) + CMP + H(+) [RHEA:28066]
